Organism: Digitaria exilis
Source: MapMan bin assignment (PLAZA 5.0)

Component VPS11 (2):
Dexi7B01G0005260, Dexi7A01G0004310

Component VPS16/VCL1 (2):
Dexi5A01G0022630, Dexi5B01G0022850

Component VPS18 (2):
Dexi6A01G0005840 Dexi6B01G0005430

Component VPS33 (5):
Dexi5A01G0018700, Dexi5A01G0016620, Dexi5B01G0019020, Dexi5B01G0019030, Dexi5B01G0016960

Component VPS39 (2):
Dexi9A01G0011140, Dexi9B01G0010680

Component VPS41/VAM2 (2):
Dexi7B01G0023490, Dexi7A01G0022780

Component VPS3 (2):
Dexi3A01G0007870, Dexi3B01G0007840

Component VPS8 (2):
Dexi1A01G0002360, Dexi1B01G0002330

MapMan bin: Vesicle trafficking > post-Golgi trafficking > vesicle tethering > HOPS/CORVET tethering complexes
Identifier: 22.3.4.9
Parent bin: Vesicle trafficking > post-Golgi trafficking > vesicle tethering
Child terms with annotated genes: Vesicle trafficking > post-Golgi trafficking > vesicle tethering > HOPS/CORVET tethering complexes > component VPS11 (2); Vesicle trafficking > post-Golgi trafficking > vesicle tethering > HOPS/CORVET tethering complexes > component VPS16/VCL1 (2); Vesicle trafficking > post-Golgi trafficking > vesicle tethering > HOPS/CORVET tethering complexes > component VPS18 (2); Vesicle trafficking > post-Golgi trafficking > vesicle tethering > HOPS/CORVET tethering complexes > component VPS33 (5); Vesicle trafficking > post-Golgi trafficking > vesicle tethering > HOPS/CORVET tethering complexes > HOPS-specific component VPS39 (2); Vesicle trafficking > post-Golgi trafficking > vesicle tethering > HOPS/CORVET tethering complexes > HOPS-specific component VPS41/VAM2 (2); Vesicle trafficking > post-Golgi trafficking > vesicle tethering > HOPS/CORVET tethering complexes > CORVET-specific component VPS3 (2); Vesicle trafficking > post-Golgi trafficking > vesicle tethering > HOPS/CORVET tethering complexes > CORVET-specific component VPS8 (2)
